# Arginine biosynthesis - Flaviflexus salsibiostraticola
KEGG pathway fsl00220
Organism: Flaviflexus salsibiostraticola (Prokaryotes > Bacteria > Actinomycetota > Flaviflexus)
Genes are placed on KEGG's reference pathway by orthology. The organism may not use every step.
Class: Metabolism > Amino acid metabolism

## Arginine biosynthesis, ornithine => arginine (module M00844, complete in this genome)
(1) Carbamoyl phosphate + L-Ornithine => L-Citrulline. Carbamoyl phosphate + L-Ornithine <=> Orthophosphate + L-Citrulline (R01398, EC 2.1.3.3). Catalysed by ornithine carbamoyltransferase: argF (EJO69_10265).
(2) L-Citrulline + L-Aspartate => N-(L-Arginino)succinate. ATP + L-Citrulline + L-Aspartate <=> AMP + Diphosphate + N-(L-Arginino)succinate (R01954, EC 6.3.4.5). Catalysed by argininosuccinate synthase: EJO69_03395.
(3) N-(L-Arginino)succinate => L-Arginine + Fumarate. N-(L-Arginino)succinate <=> Fumarate + L-Arginine (R01086, EC 4.3.2.1). Catalysed by argininosuccinate lyase: argH (EJO69_03340).

## Ornithine-ammonia cycle (module M00978, partly present)
(1) Ammonia => L-Glutamine. ATP + L-Glutamate + Ammonia <=> ADP + Orthophosphate + L-Glutamine (R00253, EC 6.3.1.2). Catalysed by glutamine synthetase: glnA (EJO69_01090), glnA (EJO69_01110).
(2) L-Glutamine => Carbamoyl phosphate. 2 ATP + L-Glutamine + HCO3- + H2O <=> 2 ADP + Orthophosphate + L-Glutamate + Carbamoyl phosphate (R00575, EC 6.3.5.5). Catalysed by carbamoyl-phosphate synthase large subunit: EJO69_02345; carbamoyl-phosphate synthase small subunit: EJO69_02340.
(3) Carbamoyl phosphate => L-Citrulline. Reaction R01398 (argF), as in step 1 of module M00844.
(4) L-Citrulline => N-(L-Arginino)succinate. Reaction R01954 (EJO69_03395), as in step 2 of module M00844.
(5) N-(L-Arginino)succinate => L-Arginine. Reaction R01086 (argH), as in step 3 of module M00844.
(6) L-Arginine => CO2 + Ammonia. Reaction R13308. No gene is listed for this step.

## Ornithine biosynthesis, glutamate => ornithine (module M00028, partly present)
(1) L-Glutamate => N-Acetyl-L-glutamate. Acetyl-CoA + L-Glutamate <=> CoA + N-Acetyl-L-glutamate (R00259, EC 2.3.1.1). Catalysed by amino-acid N-acetyltransferase: EJO69_06385.
(2) N-Acetyl-L-glutamate => N-Acetyl-L-glutamate 5-phosphate. ATP + N-Acetyl-L-glutamate <=> ADP + N-Acetyl-L-glutamate 5-phosphate (R02649, EC 2.7.2.8). Catalysed by acetylglutamate kinase: argB (EJO69_03410).
(3) N-Acetyl-L-glutamate 5-phosphate => N-Acetyl-L-glutamate 5-semialdehyde. Reaction R03443. No gene is listed for this step.
(4) N-Acetyl-L-glutamate 5-semialdehyde => N-Acetylornithine. N-Acetylornithine + 2-Oxoglutarate <=> N-Acetyl-L-glutamate 5-semialdehyde + L-Glutamate (R02283, EC 2.6.1.11). Catalysed by acetylornithine/N-succinyldiaminopimelate aminotransferase: EJO69_03405.
(5) N-Acetylornithine => L-Ornithine. Reaction R00669 or R02282. No gene is listed for this step.

## Further reactions
- Ammonia <=> Carbamoyl phosphate. ATP + Ammonia + HCO3- <=> ADP + Carbamoyl phosphate + H2O (R00150, EC 2.7.2.2). Catalysed by carbamate kinase: arcC (EJO69_10270).
- L-Glutamate <=> Ammonia. L-Glutamate + NADP+ + H2O <=> 2-Oxoglutarate + Ammonia + NADPH + H+ (R00248, EC 1.4.1.4). Catalysed by glutamate dehydrogenase (NADP+): EJO69_07055.
- L-Arginine <=> L-Citrulline. L-Arginine + H2O <=> L-Citrulline + Ammonia (R00552, EC 3.5.3.6). Catalysed by arginine deiminase: EJO69_10260.
- L-Glutamine => Ammonia. L-Glutamine + H2O <=> L-Glutamate + Ammonia (R00256, EC 3.5.1.2, 6.3.5.5). Catalysed by carbamoyl-phosphate synthase large subunit: EJO69_02345; carbamoyl-phosphate synthase small subunit: EJO69_02340; phosphoribosylformylglycinamidine synthase subunit PurQ / glutaminase: purQ (EJO69_07070).
- 2-Oxoglutarate => L-Glutamate. L-Aspartate + 2-Oxoglutarate <=> Oxaloacetate + L-Glutamate (R00355, EC 2.6.1.1). Catalysed by aspartate aminotransferase: EJO69_11795.

## Compounds on the reference map, across all species
CO2; Ammonia; L-Glutamate; 2-Oxoglutarate; L-Aspartate; L-Arginine; L-Glutamine; L-Ornithine; Urea; Fumarate; Carbamoyl phosphate; L-Citrulline; N-Acetylornithine; N-Acetyl-L-glutamate; Urea-1-carboxylate; N-Acetyl-L-glutamate 5-semialdehyde; N-(L-Arginino)succinate; N-Acetyl-L-glutamate 5-phosphate; N-Acetyl-L-citrulline; LysW-L-glutamate; LysW-L-glutamyl 5-phosphate; LysW-L-glutamate 5-semialdehyde; LysW-L-ornithine

## Modules complete in this genome
- Arginine biosynthesis, ornithine => arginine (M00844)

## Related pathways
- Citrate cycle (TCA cycle); Pyrimidine metabolism; Alanine, aspartate and glutamate metabolism; Arginine and proline metabolism; D-Amino acid metabolism; Nitrogen metabolism
